Type V secretion system in Duodenibacillus massiliensis

Genome GCF_928721995.1 (Betaproteobacteria); 2 of 4 orthologous groups present.

- TamB, Autotransporter translocation and assembly protein TamB (COG2911): NXF97_RS04120 (WP_274956554.1, 1271 aa)
- EstA, Secreted esterase EstA, contains T5SS autotransporter beta-barrel domain (COG5571): NXF97_RS05920 (WP_274955464.1, 151 aa)
Not found in this genome: FhaC (COG2831), Hia (COG5295)
